Transport, Outer Membrane in Nocardioides luteus BAFB
Subsystem of EMBL GEMs Nocardioides luteus BAFB, a genome-scale metabolic model of Nocardioides luteus BAFB. It holds 16 reactions and 1 gene.
The model file names no subsystems; reactions are grouped by the subsystem or pathway that their identifiers have in BiGG, VMH, KEGG or MetaCyc, so a group may be only a fragment of its pathway.

1. 3-methylbutanoic acid transport via diffusion (extracellular to periplasm)
   3-Methylbutanoic acid [extracellular space] <=> 3-Methylbutanoic acid [periplasm]
   Genes: WP_052693747.1

2. 4-Hydroxybenzoate transport (extracellular)
   4-Hydroxybenzoate [extracellular space] <=> 4-Hydroxybenzoate [periplasm]
   Genes: WP_052693747.1

3. Arsenate transporter (extracellular to periplasm)
   Arsenate [extracellular space] <=> Arsenate [periplasm]
   Genes: WP_052693747.1

4. Benzoate transport via diffusion (extracellular to periplasm)
   Benzoate [extracellular space] <=> Benzoate [periplasm]
   Genes: WP_052693747.1

5. Deoxyadenosine transport via diffusion (extracellular to periplasm)
   Deoxyadenosine [extracellular space] <=> Deoxyadenosine [periplasm]

6. Deoxycytidine transport via diffusion (extracellular to periplasm)
   Deoxycytidine [extracellular space] <=> Deoxycytidine [periplasm]

7. Guanine transport via diffusion (extracellular to periplasm)
   Guanine [extracellular space] <=> Guanine [periplasm]
   Genes: WP_052693747.1

8. 4-hydroxyphenylacetate transport via diffusion (extracellular to periplasm)
   4-Hydroxyphenylacetate [extracellular space] <=> 4-Hydroxyphenylacetate [periplasm]

9. Isobutyrate transport via diffusion (extracellular to periplasm)
   Isobutyrate [extracellular space] <=> Isobutyrate [periplasm]
   Genes: WP_052693747.1

10. Xylt1
   M-Xylene [extracellular space] <=> M-Xylene [periplasm]

11. Oxalate:Formate antiporter (extracellular to periplasm)
   Oxalate [extracellular space] <=> Oxalate [periplasm]
   Genes: WP_052693747.1

12. Protoheme transport irreversible out via diffusion (periplasm to extracellular)
   Protoheme [periplasm] => Protoheme [extracellular space]

13. P Xylt1
   P-methyltoluene [extracellular space] <=> P-methyltoluene [periplasm]

14. Toluene  outer membrane porin transport
   Toluene [extracellular space] <=> Toluene [periplasm]
   Genes: WP_052693747.1

15. Vanillin transport via diffusion  extracellular to periplasm
   Vanillin [extracellular space] <=> Vanillin [periplasm]

16. Vanillate transport via diffusion  extracellular to periplasm
   Vanillate [extracellular space] <=> Vanillate [periplasm]